Tceal5
Organism: Mus musculus (translated from human by orthology)
Evidence: text mining, prediction, high-throughput screens or automatic expansion of pathway diagrams; not curated as such by hand
Identifier: Q8CCT4
Protein name: Transcription elongation factor A protein-like 5

Text-mined or predicted regulation:
- Transcription factors without a cited paper, each regulates transcription of Tceal5: Ctcf [PAZAR, DoRothEA confidence D]